Purine nucleoside salvage in Amycolatopsis acidiphila

Class: Purine metabolism. Proteins placed by automatic annotation (unreviewed entries).

Member: purine-nucleoside phosphorylase (EC 2.4.2.1). Genes: FNH06_33210 (A0A557ZYC8)
  a purine 2'-deoxy-D-ribonucleoside + phosphate = a purine nucleobase + 2-deoxy-alpha-D-ribose 1-phosphate [RHEA:36431]
